Organism: Thauera humireducens. Proteins placed by automatic annotation (unreviewed entries).

Sub-pathway: phosphatidylglycerol from CDP-diacylglycerol
Step 2 of 2: phosphatidylglycerophosphatase (EC 3.1.3.27). Genes: AC731_016655 (A0A127K928)
  a 1,2-diacyl-sn-glycero-3-phospho-(1'-sn-glycero-3'-phosphate) + H2O = a 1,2-diacyl-sn-glycero-3-phospho-(1'-sn-glycerol) + phosphate [RHEA:33751]

Pathway: phosphatidylglycerol biosynthesis (phospholipid metabolism) in Thauera humireducens.
